Regulon: ORUFI02G32580 targets (part 1 of 2)
Species: Oryza rufipogon
Database: PlantRegMap
Method: promoter scan with the factor's binding motif, no further support

Genes with the motif in their promoter (2885):
EPlORUG00000000018, EPlORUG00000000019, EPlORUG00000000028, EPlORUG00000000034, EPlORUG00000000049, EPlORUG00000000055, EPlORUG00000000065, EPlORUG00000000075, EPlORUG00000000088, EPlORUG00000000095, EPlORUG00000000096, EPlORUG00000000149, EPlORUG00000000151, EPlORUG00000000160, EPlORUG00000000163, EPlORUG00000000206, EPlORUG00000000226, EPlORUG00000000227, EPlORUG00000000228, EPlORUG00000000229, EPlORUG00000000230, EPlORUG00000000234, EPlORUG00000000238, EPlORUG00000000246, EPlORUG00000000277,
EPlORUG00000000405, EPlORUG00000000408, EPlORUG00000000415, EPlORUG00000000468, EPlORUG00000000478, EPlORUG00000000508, EPlORUG00000000592, EPlORUG00000000596, EPlORUG00000000657, EPlORUG00000000685, EPlORUG00000000742, EPlORUG00000000744, EPlORUG00000000822, EPlORUG00000000844, EPlORUG00000000888, EPlORUG00000000943, EPlORUG00000000964, EPlORUG00000000989, EPlORUG00000000994, EPlORUG00000001003, EPlORUG00000001012, EPlORUG00000001070, EPlORUG00000001074, EPlORUG00000001080, EPlORUG00000001095,
EPlORUG00000001109, EPlORUG00000001130, EPlORUG00000001183, EPlORUG00000001184, EPlORUG00000001186, EPlORUG00000001188, EPlORUG00000001194, EPlORUG00000001196, EPlORUG00000001204, EPlORUG00000001205, EPlORUG00000001206, EPlORUG00000001208, EPlORUG00000001209, EPlORUG00000001211, EPlORUG00000001219, EPlORUG00000001221, EPlORUG00000001225, EPlORUG00000001227, EPlORUG00000001230, EPlORUG00000001241, EPlORUG00000001244, EPlORUG00000001247, EPlORUG00000001260, EPlORUG00000001265, EPlORUG00000001273,
EPlORUG00000001275, EPlORUG00000001276, EPlORUG00000001282, EPlORUG00000001284, EPlORUG00000001286, EPlORUG00000001287, EPlORUG00000001288, EPlORUG00000001293, EPlORUG00000001300, EPlORUG00000001307, EPlORUG00000001309, EPlORUG00000001314, EPlORUG00000001316, EPlORUG00000001318, EPlORUG00000001321, EPlORUG00000001332, EPlORUG00000001333, EPlORUG00000001334, EPlORUG00000001335, EPlORUG00000001336, EPlORUG00000001337, EPlORUG00000001338, EPlORUG00000001340, EPlORUG00000001345, EPlORUG00000001349,
EPlORUG00000001355, EPlORUG00000001359, EPlORUG00000001360, EPlORUG00000001363, EPlORUG00000001365, EPlORUG00000001368, EPlORUG00000001375, EPlORUG00000001376, EPlORUG00000001380, EPlORUG00000001388, EPlORUG00000001389, EPlORUG00000001395, EPlORUG00000001404, EPlORUG00000001407, EPlORUG00000001408, EPlORUG00000001411, EPlORUG00000001414, EPlORUG00000001416, EPlORUG00000001425, EPlORUG00000001431, EPlORUG00000001438, EPlORUG00000001444, EPlORUG00000001466, EPlORUG00000001468, EPlORUG00000001470,
EPlORUG00000001471, EPlORUG00000001474, EPlORUG00000001477, EPlORUG00000001479, EPlORUG00000001483, EPlORUG00000001495, EPlORUG00000001497, EPlORUG00000001500, EPlORUG00000001508, EPlORUG00000001511, EPlORUG00000001518, EPlORUG00000001521, EPlORUG00000001523, EPlORUG00000001524, EPlORUG00000001535, EPlORUG00000001536, EPlORUG00000001537, EPlORUG00000001546, EPlORUG00000001547, EPlORUG00000001560, EPlORUG00000001567, EPlORUG00000001577, EPlORUG00000001578, EPlORUG00000001583, EPlORUG00000001585,
EPlORUG00000001588, EPlORUG00000001592, EPlORUG00000001598, EPlORUG00000001600, EPlORUG00000001610, EPlORUG00000001612, EPlORUG00000001614, EPlORUG00000001617, EPlORUG00000001622, EPlORUG00000001627, EPlORUG00000001630, EPlORUG00000001633, EPlORUG00000001637, EPlORUG00000001650, EPlORUG00000001655, EPlORUG00000001656, EPlORUG00000001666, EPlORUG00000001676, EPlORUG00000001677, EPlORUG00000001726, EPlORUG00000001727, EPlORUG00000001737, EPlORUG00000001755, EPlORUG00000001769, EPlORUG00000001771,
EPlORUG00000001779, EPlORUG00000001787, EPlORUG00000001792, EPlORUG00000001798, EPlORUG00000001811, EPlORUG00000001814, EPlORUG00000001821, EPlORUG00000001853, EPlORUG00000001855, EPlORUG00000001867, EPlORUG00000001886, EPlORUG00000001903, EPlORUG00000001918, EPlORUG00000002087, EPlORUG00000002312, EPlORUG00000002353, EPlORUG00000002366, EPlORUG00000002374, EPlORUG00000002398, EPlORUG00000002400, EPlORUG00000002401, EPlORUG00000002428, EPlORUG00000002430, EPlORUG00000002437, EPlORUG00000002453,
EPlORUG00000002457, EPlORUG00000002467, EPlORUG00000002469, EPlORUG00000002555, EPlORUG00000002560, EPlORUG00000002562, EPlORUG00000002573, EPlORUG00000002587, EPlORUG00000002609, EPlORUG00000002612, EPlORUG00000002614, EPlORUG00000002616, EPlORUG00000002624, EPlORUG00000002631, EPlORUG00000002644, EPlORUG00000002645, EPlORUG00000002652, EPlORUG00000002670, EPlORUG00000002672, EPlORUG00000002693, EPlORUG00000002695, EPlORUG00000002707, EPlORUG00000002709, EPlORUG00000002734, EPlORUG00000002736,
EPlORUG00000002740, EPlORUG00000002742, EPlORUG00000002751, EPlORUG00000002754, EPlORUG00000002761, EPlORUG00000002764, EPlORUG00000002804, EPlORUG00000002808, EPlORUG00000002810, EPlORUG00000002814, EPlORUG00000002818, EPlORUG00000002824, EPlORUG00000002833, EPlORUG00000002839, EPlORUG00000002879, EPlORUG00000002889, EPlORUG00000002890, EPlORUG00000002908, EPlORUG00000002914, EPlORUG00000002921, EPlORUG00000002931, EPlORUG00000002933, EPlORUG00000002934, EPlORUG00000002954, EPlORUG00000002962,
EPlORUG00000002971, EPlORUG00000002982, EPlORUG00000002986, EPlORUG00000002991, EPlORUG00000002994, EPlORUG00000002996, EPlORUG00000003014, EPlORUG00000003029, EPlORUG00000003041, EPlORUG00000003099, EPlORUG00000003108, EPlORUG00000003123, EPlORUG00000003128, EPlORUG00000003129, EPlORUG00000003145, EPlORUG00000003153, EPlORUG00000003162, EPlORUG00000003167, EPlORUG00000003170, EPlORUG00000003186, EPlORUG00000003189, EPlORUG00000003212, ORUFI01G00020, ORUFI01G00090, ORUFI01G00430,
ORUFI01G00520, ORUFI01G00600, ORUFI01G01140, ORUFI01G01600, ORUFI01G01650, ORUFI01G01680, ORUFI01G01890, ORUFI01G01940, ORUFI01G01950, ORUFI01G01990, ORUFI01G02140, ORUFI01G02200, ORUFI01G02420, ORUFI01G02500, ORUFI01G02780, ORUFI01G03150, ORUFI01G03170, ORUFI01G03430, ORUFI01G03530, ORUFI01G03710, ORUFI01G03730, ORUFI01G03750, ORUFI01G03960, ORUFI01G04030, ORUFI01G04400,
ORUFI01G04570, ORUFI01G04580, ORUFI01G04610, ORUFI01G04690, ORUFI01G05050, ORUFI01G05300, ORUFI01G05360, ORUFI01G05500, ORUFI01G05530, ORUFI01G05910, ORUFI01G06020, ORUFI01G06230, ORUFI01G06340, ORUFI01G06690, ORUFI01G06840, ORUFI01G06900, ORUFI01G06920, ORUFI01G07010, ORUFI01G07200, ORUFI01G07210, ORUFI01G07440, ORUFI01G07490, ORUFI01G07560, ORUFI01G07630, ORUFI01G07740,
ORUFI01G07820, ORUFI01G07830, ORUFI01G07880, ORUFI01G08440, ORUFI01G08450, ORUFI01G08690, ORUFI01G08830, ORUFI01G08920, ORUFI01G08990, ORUFI01G09070, ORUFI01G09220, ORUFI01G09270, ORUFI01G09360, ORUFI01G09410, ORUFI01G09510, ORUFI01G09600, ORUFI01G09810, ORUFI01G10080, ORUFI01G10160, ORUFI01G10310, ORUFI01G10630, ORUFI01G10640, ORUFI01G10740, ORUFI01G11140, ORUFI01G11240,
ORUFI01G11250, ORUFI01G11360, ORUFI01G11440, ORUFI01G11720, ORUFI01G11840, ORUFI01G11970, ORUFI01G12000, ORUFI01G12020, ORUFI01G12150, ORUFI01G12160, ORUFI01G12640, ORUFI01G12840, ORUFI01G13240, ORUFI01G13470, ORUFI01G13520, ORUFI01G13610, ORUFI01G13620, ORUFI01G13660, ORUFI01G13670, ORUFI01G14020, ORUFI01G14320, ORUFI01G14420, ORUFI01G14480, ORUFI01G14640, ORUFI01G14780,
ORUFI01G14860, ORUFI01G14880, ORUFI01G14960, ORUFI01G15060, ORUFI01G15670, ORUFI01G15910, ORUFI01G16060, ORUFI01G16100, ORUFI01G16140, ORUFI01G16310, ORUFI01G16660, ORUFI01G16770, ORUFI01G16780, ORUFI01G16900, ORUFI01G17110, ORUFI01G17120, ORUFI01G17210, ORUFI01G17470, ORUFI01G17570, ORUFI01G17680, ORUFI01G17930, ORUFI01G18170, ORUFI01G18240, ORUFI01G18260, ORUFI01G18280,
ORUFI01G18290, ORUFI01G18380, ORUFI01G18450, ORUFI01G18460, ORUFI01G18510, ORUFI01G18540, ORUFI01G18620, ORUFI01G18760, ORUFI01G18830, ORUFI01G18930, ORUFI01G18940, ORUFI01G19170, ORUFI01G19390, ORUFI01G19420, ORUFI01G19930, ORUFI01G19960, ORUFI01G19970, ORUFI01G20110, ORUFI01G20340, ORUFI01G21070, ORUFI01G21080, ORUFI01G21450, ORUFI01G21660, ORUFI01G21750, ORUFI01G21940,
ORUFI01G22100, ORUFI01G22400, ORUFI01G22530, ORUFI01G22770, ORUFI01G23210, ORUFI01G23330, ORUFI01G23340, ORUFI01G23430, ORUFI01G23560, ORUFI01G23700, ORUFI01G23980, ORUFI01G24000, ORUFI01G24070, ORUFI01G24330, ORUFI01G24340, ORUFI01G24410, ORUFI01G24520, ORUFI01G24590, ORUFI01G24630, ORUFI01G24640, ORUFI01G24770, ORUFI01G24850, ORUFI01G24990, ORUFI01G25260, ORUFI01G25330,
ORUFI01G25420, ORUFI01G25610, ORUFI01G25650, ORUFI01G25750, ORUFI01G25770, ORUFI01G25780, ORUFI01G25920, ORUFI01G26120, ORUFI01G26240, ORUFI01G26330, ORUFI01G26650, ORUFI01G26820, ORUFI01G27060, ORUFI01G27480, ORUFI01G27560, ORUFI01G27660, ORUFI01G27700, ORUFI01G27820, ORUFI01G28040, ORUFI01G28140, ORUFI01G28150, ORUFI01G28260, ORUFI01G28280, ORUFI01G28300, ORUFI01G28390,
ORUFI01G28450, ORUFI01G28550, ORUFI01G28700, ORUFI01G28820, ORUFI01G29240, ORUFI01G29560, ORUFI01G29850, ORUFI01G29910, ORUFI01G30450, ORUFI01G30560, ORUFI01G30840, ORUFI01G30870, ORUFI01G30990, ORUFI01G31190, ORUFI01G31250, ORUFI01G31550, ORUFI01G31590, ORUFI01G31750, ORUFI01G32200, ORUFI01G32320, ORUFI01G32400, ORUFI01G32750, ORUFI01G32830, ORUFI01G33150, ORUFI01G33190,
ORUFI01G33280, ORUFI01G33310, ORUFI01G33520, ORUFI01G33700, ORUFI01G33950, ORUFI01G33960, ORUFI01G34110, ORUFI01G34150, ORUFI01G34410, ORUFI01G34660, ORUFI01G35030, ORUFI01G35780, ORUFI01G35870, ORUFI01G35940, ORUFI01G35980, ORUFI01G36000, ORUFI01G36010, ORUFI01G36020, ORUFI01G36030, ORUFI01G36040, ORUFI01G36110, ORUFI01G36150, ORUFI01G36420, ORUFI01G36440, ORUFI01G36710,
ORUFI01G36830, ORUFI01G36870, ORUFI01G36900, ORUFI01G37060, ORUFI01G37390, ORUFI01G37480, ORUFI01G37570, ORUFI01G37710, ORUFI01G37820, ORUFI01G37970, ORUFI01G38180, ORUFI01G38340, ORUFI01G38420, ORUFI01G38490, ORUFI01G38900, ORUFI01G38910, ORUFI01G39010, ORUFI01G39230, ORUFI01G39600, ORUFI01G39780, ORUFI01G39830, ORUFI01G39940, ORUFI01G40140, ORUFI01G40250, ORUFI01G40260,
ORUFI01G40290, ORUFI01G40310, ORUFI01G40450, ORUFI01G40740, ORUFI01G40760, ORUFI01G40890, ORUFI01G40910, ORUFI01G40930, ORUFI01G41120, ORUFI01G41450, ORUFI01G41490, ORUFI01G41500, ORUFI01G41680, ORUFI01G41820, ORUFI01G41940, ORUFI01G42320, ORUFI01G42340, ORUFI01G42420, ORUFI01G42930, ORUFI01G43090, ORUFI01G43160, ORUFI01G43200, ORUFI01G43210, ORUFI01G43290, ORUFI01G43460,
ORUFI01G43800, ORUFI01G43840, ORUFI01G43880, ORUFI01G43890, ORUFI01G44140, ORUFI01G44290, ORUFI01G44430, ORUFI01G44620, ORUFI01G44980, ORUFI01G45040, ORUFI01G45090, ORUFI01G45100, ORUFI01G45180, ORUFI01G45250, ORUFI01G45370, ORUFI01G45380, ORUFI01G45440, ORUFI01G45600, ORUFI01G45610, ORUFI01G45630, ORUFI01G45720, ORUFI01G45750, ORUFI01G45830, ORUFI01G45990, ORUFI01G46010,
ORUFI01G46030, ORUFI01G46090, ORUFI01G46100, ORUFI01G46170, ORUFI01G46210, ORUFI01G46240, ORUFI01G46370, ORUFI01G46480, ORUFI01G46850, ORUFI01G46980, ORUFI01G47130, ORUFI01G47180, ORUFI01G47300, ORUFI01G47440, ORUFI01G47540, ORUFI01G47610, ORUFI01G47730, ORUFI01G47830, ORUFI01G47880, ORUFI01G48010, ORUFI01G48020, ORUFI01G48130, ORUFI01G48200, ORUFI01G48240, ORUFI01G48270,
ORUFI01G48400, ORUFI01G48460, ORUFI01G48500, ORUFI01G48530, ORUFI01G48620, ORUFI01G48740, ORUFI01G48930, ORUFI01G49370, ORUFI02G00100, ORUFI02G00170, ORUFI02G00210, ORUFI02G00230, ORUFI02G00360, ORUFI02G00450, ORUFI02G00670, ORUFI02G00730, ORUFI02G00750, ORUFI02G00760, ORUFI02G00800, ORUFI02G00980, ORUFI02G01030, ORUFI02G01200, ORUFI02G01220, ORUFI02G01520, ORUFI02G01810,
ORUFI02G01960, ORUFI02G01980, ORUFI02G02050, ORUFI02G02100, ORUFI02G02120, ORUFI02G02130, ORUFI02G02150, ORUFI02G02220, ORUFI02G02410, ORUFI02G02460, ORUFI02G02480, ORUFI02G02490, ORUFI02G02600, ORUFI02G02630, ORUFI02G02660, ORUFI02G02770, ORUFI02G02940, ORUFI02G03010, ORUFI02G03500, ORUFI02G03640, ORUFI02G03760, ORUFI02G03810, ORUFI02G03820, ORUFI02G04140, ORUFI02G04250,
ORUFI02G04320, ORUFI02G04630, ORUFI02G04740, ORUFI02G05150, ORUFI02G05250, ORUFI02G05290, ORUFI02G05310, ORUFI02G05340, ORUFI02G05510, ORUFI02G05620, ORUFI02G05680, ORUFI02G05700, ORUFI02G05710, ORUFI02G05860, ORUFI02G06040, ORUFI02G06160, ORUFI02G06180, ORUFI02G06380, ORUFI02G06440, ORUFI02G06480, ORUFI02G06530, ORUFI02G06610, ORUFI02G06890, ORUFI02G06920, ORUFI02G06930,
ORUFI02G06940, ORUFI02G07040, ORUFI02G07060, ORUFI02G07140, ORUFI02G07150, ORUFI02G07330, ORUFI02G07410, ORUFI02G07470, ORUFI02G07690, ORUFI02G07710, ORUFI02G07860, ORUFI02G07870, ORUFI02G07880, ORUFI02G07950, ORUFI02G08030, ORUFI02G08050, ORUFI02G08400, ORUFI02G08460, ORUFI02G08550, ORUFI02G08620, ORUFI02G08770, ORUFI02G08840, ORUFI02G08870, ORUFI02G08950, ORUFI02G09040,
ORUFI02G09130, ORUFI02G09330, ORUFI02G09430, ORUFI02G09460, ORUFI02G09600, ORUFI02G09840, ORUFI02G09880, ORUFI02G10080, ORUFI02G10310, ORUFI02G10400, ORUFI02G10600, ORUFI02G10950, ORUFI02G10970, ORUFI02G11210, ORUFI02G11450, ORUFI02G11720, ORUFI02G11900, ORUFI02G12500, ORUFI02G12540, ORUFI02G12580, ORUFI02G12700, ORUFI02G12770, ORUFI02G12910, ORUFI02G13040, ORUFI02G13090,
ORUFI02G13120, ORUFI02G13170, ORUFI02G13360, ORUFI02G13560, ORUFI02G13570, ORUFI02G13670, ORUFI02G13730, ORUFI02G13780, ORUFI02G13790, ORUFI02G14200, ORUFI02G14340, ORUFI02G14570, ORUFI02G14710, ORUFI02G14910, ORUFI02G15140, ORUFI02G15160, ORUFI02G15730, ORUFI02G15920, ORUFI02G16140, ORUFI02G16260, ORUFI02G16390, ORUFI02G16450, ORUFI02G16590, ORUFI02G16640, ORUFI02G16760,
ORUFI02G17000, ORUFI02G17140, ORUFI02G17290, ORUFI02G17450, ORUFI02G17750, ORUFI02G17920, ORUFI02G17990, ORUFI02G18000, ORUFI02G18180, ORUFI02G18550, ORUFI02G18710, ORUFI02G18840, ORUFI02G18990, ORUFI02G19280, ORUFI02G19570, ORUFI02G19890, ORUFI02G19920, ORUFI02G19950, ORUFI02G20360, ORUFI02G20650, ORUFI02G20990, ORUFI02G21410, ORUFI02G21540, ORUFI02G21560, ORUFI02G21640,
ORUFI02G21720, ORUFI02G21850, ORUFI02G22140, ORUFI02G22330, ORUFI02G22930, ORUFI02G23100, ORUFI02G23120, ORUFI02G23150, ORUFI02G23330, ORUFI02G23390, ORUFI02G23400, ORUFI02G23460, ORUFI02G23470, ORUFI02G23490, ORUFI02G23690, ORUFI02G24210, ORUFI02G24290, ORUFI02G24480, ORUFI02G24710, ORUFI02G24740, ORUFI02G24790, ORUFI02G24890, ORUFI02G25190, ORUFI02G25250, ORUFI02G25330,
ORUFI02G25410, ORUFI02G25520, ORUFI02G25600, ORUFI02G25630, ORUFI02G25870, ORUFI02G26080, ORUFI02G26200, ORUFI02G26240, ORUFI02G26340, ORUFI02G26530, ORUFI02G26560, ORUFI02G26860, ORUFI02G27010, ORUFI02G27310, ORUFI02G27760, ORUFI02G28040, ORUFI02G28110, ORUFI02G28230, ORUFI02G28710, ORUFI02G29250, ORUFI02G29260, ORUFI02G29720, ORUFI02G30410, ORUFI02G30470, ORUFI02G30610,
ORUFI02G30770, ORUFI02G30940, ORUFI02G31140, ORUFI02G31190, ORUFI02G31390, ORUFI02G31410, ORUFI02G31750, ORUFI02G31990, ORUFI02G32030, ORUFI02G32110, ORUFI02G32190, ORUFI02G32330, ORUFI02G32340, ORUFI02G32420, ORUFI02G32890, ORUFI02G33040, ORUFI02G33080, ORUFI02G33150, ORUFI02G33240, ORUFI02G33620, ORUFI02G33660, ORUFI02G33820, ORUFI02G33830, ORUFI02G33910, ORUFI02G34060,
ORUFI02G34090, ORUFI02G34140, ORUFI02G34210, ORUFI02G35470, ORUFI02G36080, ORUFI02G36150, ORUFI02G36310, ORUFI02G36510, ORUFI02G36560, ORUFI02G36660, ORUFI02G36940, ORUFI02G37050, ORUFI02G37070, ORUFI02G37200, ORUFI02G37230, ORUFI02G37370, ORUFI02G37530, ORUFI02G37650, ORUFI02G37770, ORUFI02G37990, ORUFI02G38030, ORUFI02G38260, ORUFI02G38410, ORUFI02G38630, ORUFI02G39000,
ORUFI02G39200, ORUFI02G39240, ORUFI02G39350, ORUFI02G39660, ORUFI02G39740, ORUFI02G39830, ORUFI02G40070, ORUFI02G40200, ORUFI02G40210, ORUFI02G40230, ORUFI03G00040, ORUFI03G00080, ORUFI03G00130, ORUFI03G00470, ORUFI03G00510, ORUFI03G00850, ORUFI03G00950, ORUFI03G01290, ORUFI03G01360, ORUFI03G01370, ORUFI03G01710, ORUFI03G02100, ORUFI03G02130, ORUFI03G02140, ORUFI03G02370,
ORUFI03G02620, ORUFI03G02680, ORUFI03G03000, ORUFI03G03170, ORUFI03G03340, ORUFI03G03590, ORUFI03G03660, ORUFI03G03710, ORUFI03G03820, ORUFI03G04100, ORUFI03G04190, ORUFI03G04730, ORUFI03G04850, ORUFI03G04950, ORUFI03G05020, ORUFI03G05060, ORUFI03G05180, ORUFI03G05360, ORUFI03G05380, ORUFI03G05480, ORUFI03G05740, ORUFI03G05860, ORUFI03G06000, ORUFI03G06130, ORUFI03G06160,
ORUFI03G06170, ORUFI03G06300, ORUFI03G06400, ORUFI03G06490, ORUFI03G06510, ORUFI03G06670, ORUFI03G06770, ORUFI03G07220, ORUFI03G07280, ORUFI03G07330, ORUFI03G07450, ORUFI03G07660, ORUFI03G07680, ORUFI03G07700, ORUFI03G07720, ORUFI03G07760, ORUFI03G07930, ORUFI03G07950, ORUFI03G08100, ORUFI03G08110, ORUFI03G08140, ORUFI03G08440, ORUFI03G08490, ORUFI03G08650, ORUFI03G08670,
ORUFI03G08690, ORUFI03G08780, ORUFI03G08910, ORUFI03G08990, ORUFI03G09090, ORUFI03G09190, ORUFI03G09210, ORUFI03G09270, ORUFI03G09500, ORUFI03G10020, ORUFI03G10080, ORUFI03G10190, ORUFI03G10290, ORUFI03G10390, ORUFI03G10420, ORUFI03G10520, ORUFI03G10680, ORUFI03G10770, ORUFI03G11190, ORUFI03G11250, ORUFI03G11740, ORUFI03G11850, ORUFI03G12010, ORUFI03G12030, ORUFI03G12040,
ORUFI03G12610, ORUFI03G12790, ORUFI03G12930, ORUFI03G12950, ORUFI03G13120, ORUFI03G13160, ORUFI03G13180, ORUFI03G13300, ORUFI03G13310, ORUFI03G13820, ORUFI03G13870, ORUFI03G13940, ORUFI03G14160, ORUFI03G14260, ORUFI03G14270, ORUFI03G14370, ORUFI03G14420, ORUFI03G15470, ORUFI03G15490, ORUFI03G15530, ORUFI03G16220, ORUFI03G16390, ORUFI03G16670, ORUFI03G16720, ORUFI03G16870,
ORUFI03G16880, ORUFI03G17060, ORUFI03G17130, ORUFI03G17140, ORUFI03G17370, ORUFI03G17470, ORUFI03G17480, ORUFI03G17670, ORUFI03G17700, ORUFI03G17730, ORUFI03G17830, ORUFI03G17870, ORUFI03G17910, ORUFI03G17930, ORUFI03G18080, ORUFI03G18090, ORUFI03G18170, ORUFI03G18360, ORUFI03G18550, ORUFI03G18600, ORUFI03G18790, ORUFI03G18850, ORUFI03G18970, ORUFI03G19060, ORUFI03G19170,
ORUFI03G19190, ORUFI03G19510, ORUFI03G19540, ORUFI03G19870, ORUFI03G19880, ORUFI03G19890, ORUFI03G19960, ORUFI03G20020, ORUFI03G20060, ORUFI03G20320, ORUFI03G20370, ORUFI03G20450, ORUFI03G20470, ORUFI03G20510, ORUFI03G20610, ORUFI03G20850, ORUFI03G21170, ORUFI03G21310, ORUFI03G21360, ORUFI03G21370, ORUFI03G21430, ORUFI03G21500, ORUFI03G21510, ORUFI03G21590, ORUFI03G22360,
ORUFI03G22510, ORUFI03G22720, ORUFI03G22780, ORUFI03G22810, ORUFI03G22890, ORUFI03G22920, ORUFI03G22970, ORUFI03G23120, ORUFI03G23380, ORUFI03G23530, ORUFI03G23660, ORUFI03G23690, ORUFI03G23870, ORUFI03G23980, ORUFI03G24280, ORUFI03G24320, ORUFI03G24710, ORUFI03G24900, ORUFI03G24950, ORUFI03G24980, ORUFI03G25090, ORUFI03G25120, ORUFI03G25360, ORUFI03G25470, ORUFI03G25510,
ORUFI03G25910, ORUFI03G26270, ORUFI03G26390, ORUFI03G26620, ORUFI03G26940, ORUFI03G26990, ORUFI03G27390, ORUFI03G27520, ORUFI03G27550, ORUFI03G27570, ORUFI03G27640, ORUFI03G27700, ORUFI03G27840, ORUFI03G27930, ORUFI03G28190, ORUFI03G28200, ORUFI03G28260, ORUFI03G28650, ORUFI03G28740, ORUFI03G28840, ORUFI03G28850, ORUFI03G28860, ORUFI03G28890, ORUFI03G28940, ORUFI03G29000,
ORUFI03G29050, ORUFI03G29270, ORUFI03G29340, ORUFI03G29430, ORUFI03G29660, ORUFI03G29760, ORUFI03G29850, ORUFI03G30090, ORUFI03G30430, ORUFI03G30480, ORUFI03G30650, ORUFI03G31170, ORUFI03G31250, ORUFI03G31470, ORUFI03G31520, ORUFI03G31790, ORUFI03G31860, ORUFI03G31920, ORUFI03G32090, ORUFI03G32110, ORUFI03G32490, ORUFI03G32640, ORUFI03G32740, ORUFI03G32780, ORUFI03G32800,
ORUFI03G32820, ORUFI03G33230, ORUFI03G33460, ORUFI03G33490, ORUFI03G33690, ORUFI03G33710, ORUFI03G33810, ORUFI03G34210, ORUFI03G34370, ORUFI03G34390, ORUFI03G34720, ORUFI03G34960, ORUFI03G35160, ORUFI03G35220, ORUFI03G35270, ORUFI03G35380, ORUFI03G35390, ORUFI03G35680, ORUFI03G35790, ORUFI03G36050, ORUFI03G36260, ORUFI03G36570, ORUFI03G36880, ORUFI03G36950, ORUFI03G37190,
ORUFI03G37280, ORUFI03G37330, ORUFI03G37340, ORUFI03G37380, ORUFI03G37410, ORUFI03G37490, ORUFI03G37510, ORUFI03G37550, ORUFI03G37680, ORUFI03G37840, ORUFI03G37970, ORUFI03G38010, ORUFI03G38090, ORUFI03G38110, ORUFI03G38170, ORUFI03G38360, ORUFI03G38460, ORUFI03G38480, ORUFI03G38870, ORUFI03G38880, ORUFI03G38900, ORUFI03G39130, ORUFI03G39280, ORUFI03G39440, ORUFI03G39490,
ORUFI03G39580, ORUFI03G39590, ORUFI03G39610, ORUFI03G39620, ORUFI03G39660, ORUFI03G39700, ORUFI03G39890, ORUFI03G39940, ORUFI03G39970, ORUFI03G40110, ORUFI03G40220, ORUFI03G40330, ORUFI03G40340, ORUFI03G40700, ORUFI03G40870, ORUFI03G40880, ORUFI03G41130, ORUFI03G41190, ORUFI03G41250, ORUFI03G41260, ORUFI03G41480, ORUFI03G41640, ORUFI03G41980, ORUFI03G42470, ORUFI03G42490,
ORUFI03G42500, ORUFI03G43050, ORUFI03G43060, ORUFI03G43100, ORUFI03G43250, ORUFI03G43530, ORUFI03G43600, ORUFI03G43700, ORUFI04G00100, ORUFI04G00200, ORUFI04G00280, ORUFI04G00390, ORUFI04G00420, ORUFI04G00450, ORUFI04G00510, ORUFI04G00820, ORUFI04G00940, ORUFI04G01070, ORUFI04G01100, ORUFI04G01180, ORUFI04G01310, ORUFI04G01470, ORUFI04G01480, ORUFI04G01490, ORUFI04G01660,
ORUFI04G01720, ORUFI04G02160, ORUFI04G02230, ORUFI04G03050, ORUFI04G03130, ORUFI04G03470, ORUFI04G03680, ORUFI04G03750, ORUFI04G04050, ORUFI04G04230, ORUFI04G04460, ORUFI04G04480, ORUFI04G04840, ORUFI04G04850, ORUFI04G05180, ORUFI04G05200, ORUFI04G05400, ORUFI04G05410, ORUFI04G05500, ORUFI04G05620, ORUFI04G05720, ORUFI04G05860, ORUFI04G06430, ORUFI04G06940, ORUFI04G06980,
ORUFI04G07160, ORUFI04G07350, ORUFI04G07600, ORUFI04G07710, ORUFI04G07780, ORUFI04G08020, ORUFI04G08100, ORUFI04G08120, ORUFI04G08160, ORUFI04G08340, ORUFI04G08390, ORUFI04G08550, ORUFI04G08600, ORUFI04G08630, ORUFI04G09470, ORUFI04G09520, ORUFI04G09780, ORUFI04G10060, ORUFI04G10410, ORUFI04G10460, ORUFI04G10490, ORUFI04G10610, ORUFI04G10720, ORUFI04G10760, ORUFI04G10790,
ORUFI04G10820, ORUFI04G10870, ORUFI04G10990, ORUFI04G11070, ORUFI04G11180, ORUFI04G11460, ORUFI04G11840, ORUFI04G11990, ORUFI04G12120, ORUFI04G12340, ORUFI04G12410, ORUFI04G12550, ORUFI04G12610, ORUFI04G12670, ORUFI04G12760, ORUFI04G13130, ORUFI04G13480, ORUFI04G13980, ORUFI04G14120, ORUFI04G14150, ORUFI04G14740, ORUFI04G14890, ORUFI04G14970, ORUFI04G15050, ORUFI04G15100,
ORUFI04G15320, ORUFI04G15710, ORUFI04G15760, ORUFI04G15910, ORUFI04G15950, ORUFI04G15990, ORUFI04G16380, ORUFI04G16420, ORUFI04G16540, ORUFI04G16580, ORUFI04G16640, ORUFI04G16710, ORUFI04G16840, ORUFI04G16870, ORUFI04G16940, ORUFI04G17030, ORUFI04G17410, ORUFI04G17530, ORUFI04G17650, ORUFI04G17780, ORUFI04G17900, ORUFI04G18260, ORUFI04G18430, ORUFI04G18530, ORUFI04G18820,
ORUFI04G18980, ORUFI04G19120, ORUFI04G19150, ORUFI04G19190, ORUFI04G19410, ORUFI04G19430, ORUFI04G19760, ORUFI04G19920, ORUFI04G20260, ORUFI04G20570, ORUFI04G20730, ORUFI04G20810, ORUFI04G20890, ORUFI04G20910, ORUFI04G21060, ORUFI04G21130, ORUFI04G21370, ORUFI04G21810, ORUFI04G21920, ORUFI04G22040, ORUFI04G22090, ORUFI04G22260, ORUFI04G22410, ORUFI04G22660, ORUFI04G22850,
ORUFI04G23050, ORUFI04G23360, ORUFI04G23470, ORUFI04G23740, ORUFI04G23920, ORUFI04G23950, ORUFI04G24050, ORUFI04G24190, ORUFI04G24260, ORUFI04G24300, ORUFI04G24380, ORUFI04G24670, ORUFI04G24820, ORUFI04G24870, ORUFI04G25010, ORUFI04G25370, ORUFI04G25490, ORUFI04G25670, ORUFI04G25750, ORUFI04G25820, ORUFI04G26020, ORUFI04G26090, ORUFI04G26390, ORUFI04G26400, ORUFI04G26430
